FoF1-type ATP synthase in Roseibacterium elongatum DSM 19469 DFL-43

Genome GCF_000590925.1 (Alphaproteobacteria); 8 of 12 orthologous groups present.

- AtpA, FoF1-type ATP synthase, alpha subunit (COG0056; EC 7.1.2.2): ROSELON_RS09145 (WP_025312106.1, 512 aa)
  ATP + H2O + 4 H(+)(in) = ADP + phosphate + 5 H(+)(out)
- AtpD, FoF1-type ATP synthase, beta subunit (COG0055; EC 7.1.2.2): ROSELON_RS09160 (WP_025312109.1, 474 aa)
  ATP + H2O + 4 H(+)(in) = ADP + phosphate + 5 H(+)(out)
- AtpG, FoF1-type ATP synthase, gamma subunit (COG0224; EC 7.1.2.2): ROSELON_RS09150 (WP_025312107.1, 293 aa)
  ATP + H2O + 4 H(+)(in) = ADP + phosphate + 5 H(+)(out)
- AtpH, FoF1-type ATP synthase, delta subunit (COG0712; EC 7.1.2.2): ROSELON_RS09140 (WP_025312105.1, 186 aa)
  ATP + H2O + 4 H(+)(in) = ADP + phosphate + 5 H(+)(out)
- AtpC, FoF1-type ATP synthase, epsilon subunit (COG0355; EC 7.1.2.2): ROSELON_RS09165 (WP_025312110.1, 138 aa)
  ATP + H2O + 4 H(+)(in) = ADP + phosphate + 5 H(+)(out)
- AtpB, FoF1-type ATP synthase, membrane subunit a (COG0356; EC 7.1.2.2): ROSELON_RS07880 (WP_156946002.1, 244 aa)
  ATP + H2O + 4 H(+)(in) = ADP + phosphate + 5 H(+)(out)
- AtpF, FoF1-type ATP synthase, membrane subunit b or b' (COG0711; EC 7.1.2.2): ROSELON_RS07890 (WP_038650314.1, 190 aa), ROSELON_RS07895 (WP_025311873.1, 189 aa)
  ATP + H2O + 4 H(+)(in) = ADP + phosphate + 5 H(+)(out)
- AtpZ, FoF1-type ATP synthase AtpZ/Atp1/AtpQ subunit, putative Ca2+/Mg2+ transporter (COG5336; EC 7.1.2.2): ROSELON_RS07875 (WP_025311870.1, 115 aa)
  ATP + H2O + 4 H(+)(in) = ADP + phosphate + 5 H(+)(out)
Not found in this genome: AtpE (COG0636), AtpI (COG3312), Atp1 (COG5756), AtpR (COG5757)
